Polar auxin transport

Organism: Oryza glumaepatula
Source: Plant Reactome R-OGU-8858053; GO: auxin polar transport (GO:0009926)

Inferred computationally, by protein orthology, from the curated rice pathway; names of forms and residue numbers follow that pathway's proteins.

Part of: Auxin transport; Root gravitropism

Steps (the source gives no order; links and order are inferred where one step's product is used by another):

Step 1. Auxin efflux transport (plasma membrane)
IAA(-) [cytosol] → IAA(-) [periplasmic space]
Catalysed by: (PIN) Auxin efflux transporter [plasma membrane], auxin efflux transmembrane transporter activity
Where:
  IAA(-) = indole-3-acetate
  (PIN) Auxin efflux transporter = any of OGLUM06G24770, OGLUM08G22630, OGLUM01G32850
Followed by: step 2

Step 2. Auxin influx transport (plasma membrane)
IAA(-) [periplasmic space] → IAA(-) [cytosol]
Catalysed by: OGLUM02G26500 [plasma membrane], iron-nicotianamine transmembrane transporter activity
Followed by: step 1

Members (4): OGLUM01G32850, OGLUM02G26500, OGLUM06G24770, OGLUM08G22630